Bile acid biosynthesis in Ramphastos sulfuratus

Class: Lipid metabolism. Proteins placed by automatic annotation (unreviewed entries).

Other members. Genes: Cyp7a1 (RAMSUL_R02285, A0A852CGE7)
